# DNA replication - Aquipluma nitroreducens
KEGG pathway anf03030
Organism: Aquipluma nitroreducens (Prokaryotes > Bacteria > Bacteroidota > Aquipluma)
Genes are placed on KEGG's reference pathway by orthology. The organism may not use every step.
Class: Genetic Information Processing > Replication and repair

A complex network of interacting proteins and enzymes is required for DNA replication. Generally, DNA replication follows a multistep enzymatic pathway. At the DNA replication fork, a DNA helicase (DnaB or MCM complex) precedes the DNA synthetic machinery and unwinds the duplex parental DNA in cooperation with the SSB or RPA. On the leading strand, replication occurs continuously in a 5 to 3 direction, whereas on the lagging strand, DNA replication occurs discontinuously by synthesis and joining of short Okazaki fragments. In prokaryotes, the leading strand replication apparatus consists of a DNA polymerase (pol III core), a sliding clamp (beta), and a clamp loader (gamma delta complex). The DNA primase (DnaG) is needed to form RNA primers. Normally, during replication of the lagging-strand DNA template, an RNA primer is removed either by an RNase H or by the 5 to 3 exonuclease activity of DNA pol I, and the DNA ligase joins the Okazaki fragments. In eukaryotes, three DNA polymerases (alpha, delta, and epsilon) have been identified. DNA primase forms a permanent complex with DNA polymerase alpha. PCNA and RFC function as a clamp and a clamp loader. FEN 1 and RNase H1 remove the RNA from the Okazaki fragments and DNA ligase I joins the DNA.

Genes:
* AQPE_0049: DNA ligase [K01972; EC 6.5.1.2]
* AQPE_1360: replicative DNA helicase [K02314; EC 5.6.2.3]
* AQPE_2206: DNA primase [K02316; EC 2.7.7.101]
* AQPE_2325: DNA polymerase I [K02335; EC 2.7.7.7]
* AQPE_0506: DNA polymerase III alpha subunit [K02337; EC 2.7.7.7]
* AQPE_1882: DNA polymerase III alpha subunit [K02337; EC 2.7.7.7]
* AQPE_4218: DNA polymerase III beta subunit [K02338; EC 2.7.7.7]
* AQPE_3279: DNA polymerase III delta subunit [K02340; EC 2.7.7.7]
* AQPE_2653: DNA polymerase III delta prime subunit [K02341; EC 2.7.7.7]
* AQPE_4219: DNA Pol III Epsilon Chain [K02342; EC 2.7.7.7]
* AQPE_3862: DNA polymerase III subunits gamma and tau [K02343; EC 2.7.7.7]
* AQPE_3250: single-strand DNA-binding protein [K03111]
* AQPE_1404: ribonuclease HI [K03469; EC 3.1.26.4]
* AQPE_1397: ribonuclease HII [K03470; EC 3.1.26.4]
